Pathway: Biosynthesis of unsaturated fatty acids - Maribacter sp. HTCC2170
KEGG pathway fbc01040
Organism: Maribacter sp. HTCC2170 (Prokaryotes > Bacteria > Bacteroidota > Maribacter)
The steps and any description are KEGG's general ones. This genome's genes are matched to them by orthology.
Class: Metabolism > Lipid metabolism

Reactions
Octadecanoyl-[acyl-carrier protein] => Oleoyl-[acyl-carrier protein]. Octadecanoyl-[acyl-carrier protein] + 2 Reduced ferredoxin + Oxygen + 2 H+ <=> Oleoyl-[acyl-carrier protein] + 2 Oxidized ferredoxin + 2 H2O (R03370, EC 1.14.19.2). Catalysed by acyl-[acyl-carrier protein] desaturase: FB2170_06790.
